Hexose metabolism in Mucilaginibacter ginsenosidivorax

Class: Carbohydrate metabolism. Proteins placed by automatic annotation (unreviewed entries).

Member: aldose 1-epimerase (EC 5.1.3.3). Genes: FSB76_17985 (A0A5B8W187), FSB76_27060 (A0A5B8W5S3), FSB76_26180 (A0A5B8W8F9), FSB76_29315 (A0A5B8WD39)
  alpha-D-glucose = beta-D-glucose [RHEA:10264]
